Organism: Mesonia phycicola. Proteins placed by automatic annotation (unreviewed entries).

Sub-pathway: GMP from XMP (L-Gln route)
Step 1 of 1: GMP synthase (glutamine-hydrolyzing) (EC 6.3.5.2). Genes: guaA (SAMN04488096_104272, A0A1M6DZZ9)
  XMP + L-glutamine + ATP + H2O = GMP + L-glutamate + AMP + diphosphate + 2 H(+) [RHEA:11680]

Pathway: GMP biosynthesis (purine metabolism) in Mesonia phycicola.
